A KEGG organism pathway
Organism: Nonlabens sp. MB-3u-79 (Prokaryotes > Bacteria > Bacteroidota > Nonlabens)
The steps and any description are KEGG's general ones. This genome's genes are matched to them by orthology.

## Genes
CW736_04210: colanic acid biosynthesis glycosyltransferase WcaI [K03208]
CW736_04220: colanic acid biosynthesis acetyltransferase WcaF [K03818; EC 2.3.1.-]
CW736_00505: membrane-bound O-acyltransferase family protein [K19294]
CW736_03080: membrane-bound O-acyltransferase family protein [K19294]
CW736_04045: MBOAT family protein [K19294]
CW736_06180: glycosyl transferase [K11936; EC 2.4.1.-]
CW736_00480: serine acetyltransferase [K00640; EC 2.3.1.30]
CW736_09265: serine acetyltransferase [K00640; EC 2.3.1.30]
CW736_09245: hypothetical protein [K13658; EC 2.4.1.251]
CW736_00635: polysaccharide pyruvyl transferase family protein [K13665]

The pathway described above: Exopolysaccharide biosynthesis - Nonlabens sp. MB-3u-79
KEGG pathway nob00543
Class: Metabolism > Glycan biosynthesis and metabolism
